Organism: Leptospira ellinghausenii. Proteins placed by automatic annotation (unreviewed entries).

Sub-pathway: CMP-3-deoxy-D-manno-octulosonate from 3-deoxy-D-manno-octulosonate and CTP
Step 1 of 1: 3-deoxy-manno-octulosonate cytidylyltransferase (EC 2.7.7.38). Genes: kdsB (LPTSP2_25390, A0A2P2DF33)
  3-deoxy-alpha-D-manno-oct-2-ulosonate + CTP = CMP-3-deoxy-beta-D-manno-octulosonate + diphosphate [RHEA:23448]

Pathway: CMP-3-deoxy-D-manno-octulosonate biosynthesis (nucleotide-sugar biosynthesis) in Leptospira ellinghausenii.
